# Glycolysis / Gluconeogenesis - Campylobacter upsaliensis
KEGG pathway cux00010
Organism: Campylobacter upsaliensis (Prokaryotes > Bacteria > Campylobacterota > Campylobacter)
The steps and any description are KEGG's general ones. This genome's genes are matched to them by orthology.
Class: Metabolism > Carbohydrate metabolism

[Gluconeogenesis, oxaloacetate => fructose-6P (module M00003, complete in this genome)]
Step 1: Oxaloacetate => Phosphoenolpyruvate. ATP + Oxaloacetate <=> ADP + Phosphoenolpyruvate + CO2 (R00341, EC 4.1.1.49). Catalysed by phosphoenolpyruvate carboxykinase (ATP): pckA (CUP3940_0519).
Step 2: Phosphoenolpyruvate <=> 2-Phospho-D-glycerate. 2-Phospho-D-glycerate <=> Phosphoenolpyruvate + H2O (R00658, EC 4.2.1.11). Catalysed by enolase 1/2/3: eno (CUP3940_1555).
Step 3: 2-Phospho-D-glycerate <=> 3-Phospho-D-glycerate (R01518, EC 5.4.2.12). Catalysed by 2,3-bisphosphoglycerate-independent phosphoglycerate mutase: pgm (CUP3940_1021).
Step 4: 3-Phospho-D-glycerate <=> 3-Phospho-D-glyceroyl phosphate. ATP + 3-Phospho-D-glycerate <=> ADP + 3-Phospho-D-glyceroyl phosphate (R01512, EC 2.7.2.3). Catalysed by phosphoglycerate kinase: pgk (CUP3940_1518).
Step 5: 3-Phospho-D-glyceroyl phosphate <=> D-Glyceraldehyde 3-phosphate. D-Glyceraldehyde 3-phosphate + Orthophosphate + NAD+ <=> 3-Phospho-D-glyceroyl phosphate + NADH + H+ (R01061, EC 1.2.1.12). Catalysed by glyceraldehyde 3-phosphate dehydrogenase (phosphorylating): gapA (CUP3940_1517).
Step 6: D-Glyceraldehyde 3-phosphate <=> Glycerone phosphate (R01015, EC 5.3.1.1). Catalysed by triosephosphate isomerase (TIM): tpiA (CUP3940_1519).
Step 7: Glycerone phosphate + D-Glyceraldehyde 3-phosphate <=> D-Fructose 1,6-bisphosphate. D-Fructose 1,6-bisphosphate <=> Glycerone phosphate + D-Glyceraldehyde 3-phosphate (R01068, EC 4.1.2.13). Catalysed by fructose-bisphosphate aldolase, class II: fbaA (CUP3940_0263).
Step 8: D-Fructose 1,6-bisphosphate => D-Fructose 6-phosphate. D-Fructose 1,6-bisphosphate + H2O <=> D-Fructose 6-phosphate + Orthophosphate (R00762, EC 3.1.3.11). Catalysed by fructose-1,6-bisphosphatase I: fbp (CUP3940_0781).

[Glycolysis (Embden-Meyerhof pathway), glucose => pyruvate (module M00001, partly present)]
Step 1: alpha-D-Glucose => alpha-D-Glucose 6-phosphate. Reaction R01786 or R02189 or R09085. No gene is listed for this step.
Step 2: alpha-D-Glucose 6-phosphate <=> D-Fructose 6-phosphate (R13199, EC 5.3.1.9). Catalysed by glucose-6-phosphate isomerase: pgi (CUP3940_0023).
Step 3: D-Fructose 6-phosphate => D-Fructose 1,6-bisphosphate. Reaction R00756 or R05805. No gene is listed for this step.
Step 4: D-Fructose 1,6-bisphosphate <=> Glycerone phosphate + D-Glyceraldehyde 3-phosphate. Reaction R01068 (fbaA), as in step 7 of module M00003.
Step 5: Glycerone phosphate <=> D-Glyceraldehyde 3-phosphate. Reaction R01015 (tpiA), as in step 6 of module M00003.
Step 6: D-Glyceraldehyde 3-phosphate <=> 3-Phospho-D-glyceroyl phosphate. Reaction R01061 (gapA), as in step 5 of module M00003.
Step 7: 3-Phospho-D-glyceroyl phosphate <=> 3-Phospho-D-glycerate. Reaction R01512 (pgk), as in step 4 of module M00003.
Step 8: 3-Phospho-D-glycerate <=> 2-Phospho-D-glycerate. Reaction R01518 (pgm), as in step 3 of module M00003.
Step 9: 2-Phospho-D-glycerate <=> Phosphoenolpyruvate. Reaction R00658 (eno), as in step 2 of module M00003.
Step 10: Phosphoenolpyruvate => Pyruvate. ATP + Pyruvate <=> ADP + Phosphoenolpyruvate (R00200, EC 2.7.1.40). Catalysed by pyruvate kinase: pykF (CUP3940_1036).

[Further reactions]
- Pyruvate <=> Acetyl-CoA. 2 Reduced ferredoxin + Acetyl-CoA + CO2 + 2 H+ <=> 2 Oxidized ferredoxin + Pyruvate + CoA (R01196, EC 1.2.7.1, 1.2.7.11). Catalysed by 2-oxoglutarate/2-oxoacid ferredoxin oxidoreductase subunit alpha: oorA (CUP3940_0793); 2-oxoglutarate/2-oxoacid ferredoxin oxidoreductase subunit beta: oorB (CUP3940_0794); pyruvate-ferredoxin/flavodoxin oxidoreductase: por (CUP3940_0100).
- alpha-D-Glucose 6-phosphate <=> beta-D-Glucose 6-phosphate (R02739, EC 5.3.1.9). Catalysed by glucose-6-phosphate isomerase: pgi.
- alpha-D-Glucose 6-phosphate <=> beta-D-Fructose 6-phosphate (R02740, EC 5.3.1.9). Catalysed by glucose-6-phosphate isomerase: pgi.
- Acetate => Acetyl-CoA. ATP + Acetate + CoA <=> AMP + Diphosphate + Acetyl-CoA (R00235, EC 6.2.1.1). Catalysed by acetyl-CoA synthetase: acs (CUP3940_1272).
- Ethanol <=> Acetaldehyde. Ethanol + NADP+ <=> Acetaldehyde + NADPH + H+ (R00746, EC 1.1.1.2). Catalysed by alcohol dehydrogenase (NADP+): CUP3940_0110.
- D-Glucose 1-phosphate <=> alpha-D-Glucose 6-phosphate (R00959, EC 5.4.2.2). Catalysed by phosphomannomutase / phosphoglucomutase: CUP3940_1514.

[Modules complete in this genome]
- Glycolysis, core module involving three-carbon compounds (M00002)
- Gluconeogenesis, oxaloacetate => fructose-6P (M00003)
- Pyruvate oxidation, pyruvate => acetyl-CoA (M00307)
